A KEGG organism pathway
Organism: Paracoccus suum (Prokaryotes > Bacteria > Alphaproteobacteria > Paracoccus)
Genes are placed on KEGG's reference pathway by orthology. The organism may not use every step.
Only part of this genome's gene assignments is listed here.

## Reaction sequence 1
(1) Pyruvate + Thiamin diphosphate => 2-(alpha-Hydroxyethyl)thiamine diphosphate. Pyruvate + Thiamin diphosphate <=> 2-(alpha-Hydroxyethyl)thiamine diphosphate + CO2 (R00014, EC 1.2.4.1). Catalysed by pyruvate dehydrogenase E1 component subunit alpha: pdhA (DRW48_00160); pyruvate dehydrogenase E1 component subunit beta: DRW48_00165.
(2) 2-(alpha-Hydroxyethyl)thiamine diphosphate + Enzyme N6-(lipoyl)lysine <=> [Dihydrolipoyllysine-residue acetyltransferase] S-acetyldihydrolipoyllysine + Thiamin diphosphate (R03270, EC 1.2.4.1). Catalysed by pyruvate dehydrogenase E1 component subunit alpha: pdhA; pyruvate dehydrogenase E1 component subunit beta: DRW48_00165.
(3) [Dihydrolipoyllysine-residue acetyltransferase] S-acetyldihydrolipoyllysine => Acetyl-CoA + Enzyme N6-(dihydrolipoyl)lysine. Acetyl-CoA + Enzyme N6-(dihydrolipoyl)lysine <=> CoA + [Dihydrolipoyllysine-residue acetyltransferase] S-acetyldihydrolipoyllysine (R02569, EC 2.3.1.12). Catalysed by pyruvate dehydrogenase E2 component (dihydrolipoyllysine-residue acetyltransferase): DRW48_00170.
Alternative to steps 1-3: Pyruvate => Acetyl-CoA. Pyruvate + CoA + NAD+ <=> Acetyl-CoA + CO2 + NADH + H+ (R00209, EC 1.2.1.104). Catalysed by pyruvate dehydrogenase E1 component subunit alpha: pdhA; pyruvate dehydrogenase E1 component subunit beta: DRW48_00165; dihydrolipoyl dehydrogenase: lpdA (DRW48_15195), lpdA (DRW48_15580); pyruvate dehydrogenase E2 component (dihydrolipoyllysine-residue acetyltransferase): DRW48_00170.
(4) Enzyme N6-(dihydrolipoyl)lysine <=> Enzyme N6-(lipoyl)lysine. Enzyme N6-(dihydrolipoyl)lysine + NAD+ <=> Enzyme N6-(lipoyl)lysine + NADH + H+ (R07618, EC 1.8.1.4). Catalysed by dihydrolipoyl dehydrogenase: lpdA.

## Reaction sequence 2
(1) Octanoyl-[acp] => [Lipoyl-carrier protein E2]-N6-octanoyl-L-lysine. Octanoyl-[acp] + Lipoyl-carrier protein E2 <=> [Lipoyl-carrier protein E2]-N6-octanoyl-L-lysine + Acyl-carrier protein (R12427, EC 2.3.1.181). Catalysed by lipoyl(octanoyl) transferase: DRW48_04870.
(2) [Lipoyl-carrier protein E2]-N6-octanoyl-L-lysine => Enzyme N6-(dihydrolipoyl)lysine. [Lipoyl-carrier protein E2]-N6-octanoyl-L-lysine + [Fe-S] cluster scaffold protein carrying a [4Fe-4S]2+ cluster + 2 S-Adenosyl-L-methionine + 2 Reduced [2Fe-2S] ferredoxin + 8 H+ <=> Enzyme N6-(dihydrolipoyl)lysine + [Fe-S] cluster scaffold protein + 2 Hydrogen sulfide + 4 Fe2+ + 2 L-Methionine + 2 5'-Deoxyadenosine + 2 Oxidized [2Fe-2S] ferredoxin (R12423, EC 2.8.1.8). Catalysed by lipoyl synthase: lipA (DRW48_12820).
(3) From the substrate of step 1: Octanoyl-[acp] => [Glycine cleavage system H]-N6-octanoyl-L-lysine. Octanoyl-[acp] + Glycine cleavage system H <=> [Glycine cleavage system H]-N6-octanoyl-L-lysine + Acyl-carrier protein (R12428, EC 2.3.1.181). Catalysed by lipoyl(octanoyl) transferase: DRW48_04870.
(4) [Glycine cleavage system H]-N6-octanoyl-L-lysine => Dihydrolipoylprotein. [Glycine cleavage system H]-N6-octanoyl-L-lysine + [Fe-S] cluster scaffold protein carrying a [4Fe-4S]2+ cluster + 2 S-Adenosyl-L-methionine + 2 Reduced [2Fe-2S] ferredoxin + 8 H+ <=> Dihydrolipoylprotein + [Fe-S] cluster scaffold protein + 2 Hydrogen sulfide + 4 Fe2+ + 2 L-Methionine + 2 5'-Deoxyadenosine + 2 Oxidized [2Fe-2S] ferredoxin (R12424, EC 2.8.1.8). Catalysed by lipoyl synthase: lipA.

## Reaction sequence 3
(1) Glycine + Lipoylprotein <=> [Protein]-S8-aminomethyldihydrolipoyllysine + CO2 (R03425, EC 1.4.4.2). Catalysed by glycine cleavage system P protein (glycine dehydrogenase): gcvP (DRW48_03265).
(2) [Protein]-S8-aminomethyldihydrolipoyllysine + Tetrahydrofolate <=> Dihydrolipoylprotein + 5,10-Methylenetetrahydrofolate + Ammonia (R04125, EC 2.1.2.10). Catalysed by glycine cleavage system T protein (aminomethyltransferase): DRW48_03280.
(3) Dihydrolipoylprotein <=> Lipoylprotein. Dihydrolipoylprotein + NAD+ <=> Lipoylprotein + NADH + H+ (R03815, EC 1.8.1.4). Catalysed by dihydrolipoyl dehydrogenase: lpdA.
(4) From the substrate of step 2: Glycine + Tetrahydrofolate => Ammonia + 5,10-Methylenetetrahydrofolate. Glycine + Tetrahydrofolate + NAD+ <=> 5,10-Methylenetetrahydrofolate + Ammonia + CO2 + NADH + H+ (R01221, EC 1.4.1.27). Catalysed by glycine cleavage system P protein (glycine dehydrogenase): gcvP; dihydrolipoyl dehydrogenase: lpdA; glycine cleavage system T protein (aminomethyltransferase): DRW48_03280; glycine cleavage system H protein: gcvH (DRW48_03275).

## Further reactions
2-Oxoglutarate + Thiamin diphosphate => 3-Carboxy-1-hydroxypropyl-ThPP. 2-Oxoglutarate + Thiamin diphosphate <=> 3-Carboxy-1-hydroxypropyl-ThPP + CO2 (R00621, EC 1.2.4.2). Catalysed by 2-oxoglutarate dehydrogenase E1 component: DRW48_15170.
3-Carboxy-1-hydroxypropyl-ThPP + Enzyme N6-(lipoyl)lysine <=> [Dihydrolipoyllysine-residue succinyltransferase] S-succinyldihydrolipoyllysine + Thiamin diphosphate (R03316, EC 1.2.4.2). Catalysed by 2-oxoglutarate dehydrogenase E1 component: DRW48_15170.
[Dihydrolipoyllysine-residue succinyltransferase] S-glutaryldihydrolipoyllysine => Enzyme N6-(dihydrolipoyl)lysine + Glutaryl-CoA. Glutaryl-CoA + Enzyme N6-(dihydrolipoyl)lysine <=> CoA + [Dihydrolipoyllysine-residue succinyltransferase] S-glutaryldihydrolipoyllysine (R02571, EC 2.3.1.61). Catalysed by 2-oxoglutarate dehydrogenase E2 component (dihydrolipoamide succinyltransferase): DRW48_15175.
[Dihydrolipoyllysine-residue succinyltransferase] S-succinyldihydrolipoyllysine => Succinyl-CoA + Enzyme N6-(dihydrolipoyl)lysine. Succinyl-CoA + Enzyme N6-(dihydrolipoyl)lysine <=> CoA + [Dihydrolipoyllysine-residue succinyltransferase] S-succinyldihydrolipoyllysine (R02570, EC 2.3.1.61). Catalysed by 2-oxoglutarate dehydrogenase E2 component (dihydrolipoamide succinyltransferase): DRW48_15175.

The pathway described above: Lipoic acid metabolism - Paracoccus suum
KEGG pathway pars00785
Class: Metabolism > Metabolism of cofactors and vitamins

## Modules complete in this genome
Glycine cleavage system (M00621)
Pyruvate oxidation, pyruvate => acetyl-CoA (M00307)
Lipoic acid biosynthesis, plants and bacteria, octanoyl-ACP => dihydrolipoyl-E2/H (M00881)
